MapMan bin: Protein homeostasis > proteolysis > serine-type peptidase activities > S8-class protease (subtilisin) families > protease (SBT6.2)
Species: Beta vulgaris
Database: MapMan bin assignment (PLAZA 5.0)
Identifier: 19.4.2.1.7
Parent bin: Protein homeostasis > proteolysis > serine-type peptidase activities > S8-class protease (subtilisin) families

Genes assigned to this bin (1):
- EL10Ac3g05618
